# Fatty acid degradation - Vulcanimicrobium alpinum
KEGG pathway vab00071
Organism: Vulcanimicrobium alpinum (Prokaryotes > Bacteria > Vulcanimicrobiota > Vulcanimicrobium)
Projected from a reference pathway through KEGG orthologs, so not all of it need apply to this organism.
Class: Metabolism > Lipid metabolism

beta-Oxidation (module M00087, partly present):
(1) Palmitoyl-CoA => trans-Hexadec-2-enoyl-CoA. Palmitoyl-CoA + FAD <=> trans-Hexadec-2-enoyl-CoA + FADH2 (R01279, EC 1.3.8.7). Catalysed by acyl-CoA dehydrogenase: WPS_27070, WPS_33610, WPS_33930.
(2) trans-Hexadec-2-enoyl-CoA <=> (S)-3-Hydroxyhexadecanoyl-CoA. Reaction R04738. No gene is listed for this step.
(3) (S)-3-Hydroxyhexadecanoyl-CoA <=> 3-Oxopalmitoyl-CoA. (S)-3-Hydroxyhexadecanoyl-CoA + NAD+ <=> 3-Oxopalmitoyl-CoA + NADH + H+ (R04737, EC 1.1.1.35). Catalysed by 3-hydroxyacyl-CoA dehydrogenase: WPS_09300, WPS_31470.
(4) 3-Oxopalmitoyl-CoA <=> Tetradecanoyl-CoA + Acetyl-CoA. Tetradecanoyl-CoA + Acetyl-CoA <=> CoA + 3-Oxopalmitoyl-CoA (R03991, EC 2.3.1.16). Catalysed by acetyl-CoA acyltransferase: WPS_09310.
(5) Tetradecanoyl-CoA => trans-Tetradec-2-enoyl-CoA. Tetradecanoyl-CoA + FAD <=> trans-Tetradec-2-enoyl-CoA + FADH2 (R03990, EC 1.3.8.7). Catalysed by acyl-CoA dehydrogenase: WPS_27070, WPS_33610, WPS_33930.
(6) trans-Tetradec-2-enoyl-CoA <=> (S)-3-Hydroxytetradecanoyl-CoA. Reaction R04740. No gene is listed for this step.
(7) (S)-3-Hydroxytetradecanoyl-CoA <=> 3-Oxotetradecanoyl-CoA. (S)-3-Hydroxytetradecanoyl-CoA + NAD+ <=> 3-Oxotetradecanoyl-CoA + NADH (R04739, EC 1.1.1.35). Catalysed by 3-hydroxyacyl-CoA dehydrogenase: WPS_09300, WPS_31470.
(8) 3-Oxotetradecanoyl-CoA <=> Lauroyl-CoA + Acetyl-CoA. Lauroyl-CoA + Acetyl-CoA <=> CoA + 3-Oxotetradecanoyl-CoA (R03858, EC 2.3.1.16). Catalysed by acetyl-CoA acyltransferase: WPS_09310.
(9) Lauroyl-CoA => 2-trans-Dodecenoyl-CoA. Lauroyl-CoA + FAD <=> 2-trans-Dodecenoyl-CoA + FADH2 (R03857, EC 1.3.8.7). Catalysed by acyl-CoA dehydrogenase: WPS_27070, WPS_33610, WPS_33930.
(10) 2-trans-Dodecenoyl-CoA <=> (S)-3-Hydroxydodecanoyl-CoA. Reaction R04170. No gene is listed for this step.
(11) (S)-3-Hydroxydodecanoyl-CoA <=> 3-Oxododecanoyl-CoA. (S)-3-Hydroxydodecanoyl-CoA + NAD+ <=> 3-Oxododecanoyl-CoA + NADH + H+ (R04741, EC 1.1.1.35). Catalysed by 3-hydroxyacyl-CoA dehydrogenase: WPS_09300, WPS_31470.
(12) 3-Oxododecanoyl-CoA <=> Decanoyl-CoA + Acetyl-CoA. Decanoyl-CoA + Acetyl-CoA <=> CoA + 3-Oxododecanoyl-CoA (R04742, EC 2.3.1.16). Catalysed by acetyl-CoA acyltransferase: WPS_09310.
(13) Decanoyl-CoA => trans-Dec-2-enoyl-CoA. Decanoyl-CoA + FAD <=> trans-Dec-2-enoyl-CoA + FADH2 (R04754, EC 1.3.8.7). Catalysed by acyl-CoA dehydrogenase: WPS_27070, WPS_33610, WPS_33930.
(14) trans-Dec-2-enoyl-CoA <=> (S)-Hydroxydecanoyl-CoA. Reaction R04744. No gene is listed for this step.
(15) (S)-Hydroxydecanoyl-CoA <=> 3-Oxodecanoyl-CoA. (S)-Hydroxydecanoyl-CoA + NAD+ <=> 3-Oxodecanoyl-CoA + NADH + H+ (R04743, EC 1.1.1.35). Catalysed by 3-hydroxyacyl-CoA dehydrogenase: WPS_09300, WPS_31470.
(16) 3-Oxodecanoyl-CoA <=> Octanoyl-CoA + Acetyl-CoA. Octanoyl-CoA + Acetyl-CoA <=> CoA + 3-Oxodecanoyl-CoA (R03778, EC 2.3.1.16). Catalysed by acetyl-CoA acyltransferase: WPS_09310.
(17) Octanoyl-CoA => trans-Oct-2-enoyl-CoA. Octanoyl-CoA + FAD <=> trans-Oct-2-enoyl-CoA + FADH2 (R03777, EC 1.3.8.7). Catalysed by acyl-CoA dehydrogenase: WPS_27070, WPS_33610, WPS_33930.
(18) trans-Oct-2-enoyl-CoA <=> (S)-3-Hydroxyoctanoyl-CoA. Reaction R04746. No gene is listed for this step.
(19) (S)-3-Hydroxyoctanoyl-CoA <=> 3-Oxooctanoyl-CoA. (S)-3-Hydroxyoctanoyl-CoA + NAD+ <=> 3-Oxooctanoyl-CoA + NADH + H+ (R04745, EC 1.1.1.35). Catalysed by 3-hydroxyacyl-CoA dehydrogenase: WPS_09300, WPS_31470.
(20) 3-Oxooctanoyl-CoA <=> Hexanoyl-CoA + Acetyl-CoA. Hexanoyl-CoA + Acetyl-CoA <=> CoA + 3-Oxooctanoyl-CoA (R04747, EC 2.3.1.16). Catalysed by acetyl-CoA acyltransferase: WPS_09310.
(21) Hexanoyl-CoA => trans-Hex-2-enoyl-CoA. Hexanoyl-CoA + FAD <=> trans-Hex-2-enoyl-CoA + FADH2 (R04751, EC 1.3.8.1, 1.3.8.7). Catalysed by butyryl-CoA dehydrogenase: WPS_29070; acyl-CoA dehydrogenase: WPS_27070, WPS_33610, WPS_33930.
(22) trans-Hex-2-enoyl-CoA <=> (S)-Hydroxyhexanoyl-CoA. Reaction R04749. No gene is listed for this step.
(23) (S)-Hydroxyhexanoyl-CoA <=> 3-Oxohexanoyl-CoA. (S)-Hydroxyhexanoyl-CoA + NAD+ <=> 3-Oxohexanoyl-CoA + NADH + H+ (R04748, EC 1.1.1.35). Catalysed by 3-hydroxyacyl-CoA dehydrogenase: WPS_09300, WPS_31470.
(24) 3-Oxohexanoyl-CoA <=> Butanoyl-CoA + Acetyl-CoA. Acetyl-CoA + Butanoyl-CoA <=> CoA + 3-Oxohexanoyl-CoA (R01177, EC 2.3.1.16, 2.3.1.9). Catalysed by acetyl-CoA C-acetyltransferase: WPS_05610, WPS_09310, WPS_29090.
(25) Butanoyl-CoA => Crotonoyl-CoA. Butanoyl-CoA + FAD <=> FADH2 + Crotonoyl-CoA (R01175, EC 1.3.8.1, 1.3.8.7). Catalysed by butyryl-CoA dehydrogenase: WPS_29070; acyl-CoA dehydrogenase: WPS_27070, WPS_33610, WPS_33930.
(26) Crotonoyl-CoA <=> (S)-3-Hydroxybutanoyl-CoA. Reaction R03026. No gene is listed for this step.
(27) (S)-3-Hydroxybutanoyl-CoA <=> Acetoacetyl-CoA. (S)-3-Hydroxybutanoyl-CoA + NAD+ <=> Acetoacetyl-CoA + NADH + H+ (R01975, EC 1.1.1.35). Catalysed by 3-hydroxyacyl-CoA dehydrogenase: WPS_09300, WPS_31470.
(28) Acetoacetyl-CoA <=> Acetyl-CoA. 2 Acetyl-CoA <=> CoA + Acetoacetyl-CoA (R00238, EC 2.3.1.16, 2.3.1.9). Catalysed by acetyl-CoA C-acetyltransferase: WPS_05610, WPS_09310, WPS_29090.

Further reactions:
- Hexadecanoic acid <=> Palmitoyl-CoA. ATP + Hexadecanoic acid + CoA <=> AMP + Palmitoyl-CoA + Diphosphate (R01280, EC 6.2.1.3). Catalysed by long-chain-fatty-acid---CoA ligase: WPS_09270.
- Glutaryl-CoA => Crotonoyl-CoA. Glutaryl-CoA + FAD <=> FADH2 + Crotonoyl-CoA + CO2 (R02487, EC 1.3.8.6). Catalysed by glutaryl-CoA dehydrogenase: WPS_20620.
- Primary alcohol <=> Aldehyde. Primary alcohol + NAD+ <=> Aldehyde + NADH + H+ (R00623, EC 1.1.1.1). Catalysed by alcohol dehydrogenase, propanol-preferring: WPS_27650.
- Aldehyde <=> Fatty acid. Aldehyde + NAD+ + H2O <=> Fatty acid + NADH + H+ (R00631, EC 1.2.1.3). Catalysed by aldehyde dehydrogenase (NAD+): WPS_16860.

Modules complete in this genome:
- beta-Oxidation, acyl-CoA synthesis (M00086)
